One subsystem of EMBL GEMs Photobacterium profundum SS9, a genome-scale metabolic model of Photobacterium profundum SS9: 216 reactions and 24 genes (part 1 of 2).
The model file names no subsystems; reactions are grouped by the subsystem or pathway that their identifiers have in BiGG, VMH, KEGG or MetaCyc, so a group may be only a fragment of its pathway.

- Dodecanoyl-ACP (n-C12:0ACP) + H+ + Phosphate => Acyl carrier protein + Dodecanoly-phosphate (n-C12:0) in the cytosol. Acyl-(acyl carrier protein):phosphate acyltransferase (C12:0), encoded by WP_011217933.1 and WP_011217937.1.
- Dodecanoly-phosphate (n-C12:0) + Glycerol 3-phosphate => 1-dodecanoyl-sn-glycerol 3-phosphate + H+ + Phosphate in the cytosol. Acyl-phosphate:glycerol-3-phosphate acyltransferase (C12:0), encoded by WP_011217222.1.
- 1-dodecanoyl-sn-glycerol 3-phosphate + Dodecanoyl-ACP (n-C12:0ACP) => Acyl carrier protein + 1,2-didodecanoyl-sn-glycerol 3-phosphate in the cytosol. 1-tetradecanoyl-sn-glycerol 3-phosphate O-acyltransferase (n-C12:0) (EC 2.3.1.51), encoded by WP_011217255.1.
- CTP + H+ + 1,2-didodecanoyl-sn-glycerol 3-phosphate => CDP-1,2-didodecanoylglycerol + Diphosphate in the cytosol. CDP-diacylglycerol synthetase (n-C12:0) (EC 2.7.7.41), encoded by WP_011219564.1.
- CDP-1,2-didodecanoylglycerol + Glycerol 3-phosphate => CMP + H+ + Phosphatidylglycerophosphate (didodecanoyl, n-C12:0) in the cytosol. Phosphatidylglycerol synthase (n-C12:0) (EC 2.7.8.5), encoded by WP_011218913.1.
- H2O + Phosphatidylglycerophosphate (didodecanoyl, n-C12:0) => Phosphatidylglycerol (didodecanoyl, n-C12:0) + Phosphate in the cytosol. Phosphatidylglycerol phosphate phosphatase (n-C14:0) (EC 3.1.3.27), encoded by WP_011217555.1 or WP_011218610.1.
- CDP-1,2-didodecanoylglycerol + L-Serine => CMP + H+ + Phosphatidylserine (didodecanoyl, n-C12:0) in the cytosol. Phosphatidylserine syntase (n-C12:0) (EC 2.7.8.8), encoded by WP_011219969.1.
- H+ + Phosphatidylserine (didodecanoyl, n-C12:0) => CO2 + Phosphatidylethanolamine (didodecanoyl, n-C12:0) in the cytosol. Phosphatidylserine decarboxylase (n-C12:0) (EC 4.1.1.65), encoded by WP_011219903.1.
- H2O + 1,2-didodecanoyl-sn-glycerol 3-phosphate => 1,2-Diacyl-sn-glycerol (didodecanoyl, n-C12:0) + Phosphate in the cytosol. Phosphatidate phosphatase (n-C12:0), encoded by WP_011218610.1.
- 1,2-Diacyl-sn-glycerol (didodecanoyl, n-C12:0) + ATP => ADP + H+ + 1,2-didodecanoyl-sn-glycerol 3-phosphate in the cytosol. Diacylglycerol kinase (n-C12:0), encoded by WP_041394890.1.
- Dodecanoly-phosphate (n-C12:0) + H2O => Dodecanoate (n-C12:0) + 2 H+ + Phosphate in the cytosol. Acylphosphatase (C12:0), encoded by WP_011218879.1.
- 2-Acyl-sn-glycero-3-phosphoethanolamine (n-C12:0) + ATP + Dodecanoate (n-C12:0) => AMP + Phosphatidylethanolamine (didodecanoyl, n-C12:0) + Diphosphate in the cytosol. 2-acyl-glycerophospho-ethanolamine acyltransferase (n-C12:0), encoded by WP_011219278.1 or WP_011220214.1.
- 2-Acyl-sn-glycero-3-phosphoglycerol (n-C12:0) + ATP + Dodecanoate (n-C12:0) => AMP + Phosphatidylglycerol (didodecanoyl, n-C12:0) + Diphosphate in the cytosol. 2-acyl-glycerophospho-glycerol acyltransferase (n-C12:0), encoded by WP_011219278.1 or WP_011220214.1.
- H+ + Myristoyl-ACP (n-C14:0ACP) + Phosphate => Acyl carrier protein + Tetradecanoyl-phosphate (n-C14:0) in the cytosol. Acyl-(acyl carrier protein):phosphate acyltransferase (C14:0), encoded by WP_011217933.1 and WP_011217937.1.
- Glycerol 3-phosphate + Tetradecanoyl-phosphate (n-C14:0) => 1-tetradecanoyl-sn-glycerol 3-phosphate + H+ + Phosphate in the cytosol. Acyl-phosphate:glycerol-3-phosphate acyltransferase (C14:0), encoded by WP_011217222.1.
- 1-tetradecanoyl-sn-glycerol 3-phosphate + Myristoyl-ACP (n-C14:0ACP) => Acyl carrier protein + 1,2-ditetradecanoyl-sn-glycerol 3-phosphate in the cytosol. 1-tetradecanoyl-sn-glycerol 3-phosphate O-acyltransferase (n-C14:0) (EC 2.3.1.51), encoded by WP_011217255.1.
- CTP + H+ + 1,2-ditetradecanoyl-sn-glycerol 3-phosphate => CDP-1,2-ditetradecanoylglycerol + Diphosphate in the cytosol. CDP-diacylglycerol synthetase (n-C14:0) (EC 2.7.7.41), encoded by WP_011219564.1.
- CDP-1,2-ditetradecanoylglycerol + Glycerol 3-phosphate => CMP + H+ + Phosphatidylglycerophosphate (ditetradecanoyl, n-C14:0) in the cytosol. Phosphatidylglycerol synthase (n-C14:0), encoded by WP_011218913.1.
- H2O + Phosphatidylglycerophosphate (ditetradecanoyl, n-C14:0) => Phosphatidylglycerol (ditetradecanoyl, n-C14:0) + Phosphate in the cytosol. Phosphatidylglycerol phosphate phosphatase (n-C14:0), encoded by WP_011217555.1 or WP_011218610.1.
- CDP-1,2-ditetradecanoylglycerol + L-Serine => CMP + H+ + Phosphatidylserine (ditetradecanoyl, n-C14:0) in the cytosol. Phosphatidylserine syntase (n-C14:0), encoded by WP_011219969.1.
- H+ + Phosphatidylserine (ditetradecanoyl, n-C14:0) => CO2 + Phosphatidylethanolamine (ditetradecanoyl, n-C14:0) in the cytosol. Phosphatidylserine decarboxylase (n-C14:0), encoded by WP_011219903.1.
- H2O + 1,2-ditetradecanoyl-sn-glycerol 3-phosphate => 1,2-Diacyl-sn-glycerol (ditetradecanoyl, n-C14:0) + Phosphate in the cytosol. Phosphatidate phosphatase (n-C14:0), encoded by WP_011218610.1.
- 1,2-Diacyl-sn-glycerol (ditetradecanoyl, n-C14:0) + ATP => ADP + H+ + 1,2-ditetradecanoyl-sn-glycerol 3-phosphate in the cytosol. Diacylglycerol kinase (n-C14:0), encoded by WP_041394890.1.
- H2O + Tetradecanoyl-phosphate (n-C14:0) => 2 H+ + Phosphate + Tetradecanoate (n-C14:0) in the cytosol. Acylphosphatase (C14:0), encoded by WP_011218879.1.
- 2-Acyl-sn-glycero-3-phosphoethanolamine (n-C14:0) + ATP + Tetradecanoate (n-C14:0) => AMP + Phosphatidylethanolamine (ditetradecanoyl, n-C14:0) + Diphosphate in the cytosol. 2-acyl-glycerophospho-ethanolamine acyltransferase (n-C14:0), encoded by WP_011219278.1 or WP_011220214.1.
- 2-Acyl-sn-glycero-3-phosphoglycerol (n-C14:0) + ATP + Tetradecanoate (n-C14:0) => AMP + Phosphatidylglycerol (ditetradecanoyl, n-C14:0) + Diphosphate in the cytosol. 2-acyl-glycerophospho-glycerol acyltransferase (n-C14:0), encoded by WP_011219278.1 or WP_011220214.1.
- H+ + Phosphate + Cis-tetradec-7-enoyl-[acyl-carrier protein] (n-C14:1) => Acyl carrier protein + Tetradecanoyl-phosphate (n-C14:1) in the cytosol. Acyl-(acyl carrier protein):phosphate acyltransferase (C14:1), encoded by WP_011217933.1 and WP_011217937.1.
- Glycerol 3-phosphate + Tetradecanoyl-phosphate (n-C14:1) => 1-tetradec-7-enoyl-sn-glycerol 3-phosphate + H+ + Phosphate in the cytosol. Acyl-phosphate:glycerol-3-phosphate acyltransferase (C14:1), encoded by WP_011217222.1.
- 1-tetradec-7-enoyl-sn-glycerol 3-phosphate + Cis-tetradec-7-enoyl-[acyl-carrier protein] (n-C14:1) => Acyl carrier protein + 1,2-ditetradec-7-enoyl-sn-glycerol 3-phosphate in the cytosol. 1-tetradec-7-enoyl-sn-glycerol 3-phosphate O-acyltransferase (n-C14:1) (EC 2.3.1.51), encoded by WP_011217255.1.
- CTP + H+ + 1,2-ditetradec-7-enoyl-sn-glycerol 3-phosphate => CDP-1,2-ditetradec-7-enoylglycerol + Diphosphate in the cytosol. CDP-diacylglycerol synthetase (n-C14:1) (EC 2.7.7.41), encoded by WP_011219564.1.
- CDP-1,2-ditetradec-7-enoylglycerol + Glycerol 3-phosphate => CMP + H+ + Phosphatidylglycerophosphate (ditetradec-7-enoyl, n-C14:1) in the cytosol. Phosphatidylglycerol synthase (n-C14:1), encoded by WP_011218913.1.
- H2O + Phosphatidylglycerophosphate (ditetradec-7-enoyl, n-C14:1) => Phosphatidylglycerol (ditetradec-7-enoyl, n-C14:1) + Phosphate in the cytosol. Phosphatidylglycerol phosphate phosphatase (n-C14:1), encoded by WP_011217555.1 or WP_011218610.1.
- CDP-1,2-ditetradec-7-enoylglycerol + L-Serine => CMP + H+ + Phosphatidylserine (ditetradec-7-enoyl, n-C14:1) in the cytosol. Phosphatidylserine syntase (n-C14:1), encoded by WP_011219969.1.
- H+ + Phosphatidylserine (ditetradec-7-enoyl, n-C14:1) => CO2 + Phosphatidylethanolamine (ditetradec-7-enoyl, n-C14:1) in the cytosol. Phosphatidylserine decarboxylase (n-C14:1), encoded by WP_011219903.1.
- H2O + 1,2-ditetradec-7-enoyl-sn-glycerol 3-phosphate => 1,2-Diacyl-sn-glycerol (ditetradec-7-enoyl, n-C14:1) + Phosphate in the cytosol. Phosphatidate phosphatase (n-C14:1), encoded by WP_011218610.1.
- 1,2-Diacyl-sn-glycerol (ditetradec-7-enoyl, n-C14:1) + ATP => ADP + H+ + 1,2-ditetradec-7-enoyl-sn-glycerol 3-phosphate in the cytosol. Diacylglycerol kinase (n-C14:1), encoded by WP_041394890.1.
- H2O + Tetradecanoyl-phosphate (n-C14:1) => 2 H+ + Phosphate + Tetradecenoate (n-C14:1) in the cytosol. Acylphosphatase (C14:1), encoded by WP_011218879.1.
- 2-Acyl-sn-glycero-3-phosphoethanolamine (n-C14:1) + ATP + Tetradecenoate (n-C14:1) => AMP + Phosphatidylethanolamine (ditetradec-7-enoyl, n-C14:1) + Diphosphate in the cytosol. 2-acyl-glycerophospho-ethanolamine acyltransferase (n-C14:1), encoded by WP_011219278.1 or WP_011220214.1.
- 2-Acyl-sn-glycero-3-phosphoglycerol (n-C14:1) + ATP + Tetradecenoate (n-C14:1) => AMP + Phosphatidylglycerol (ditetradec-7-enoyl, n-C14:1) + Diphosphate in the cytosol. 2-acyl-glycerophospho-glycerol acyltransferase (n-C14:1), encoded by WP_011219278.1 or WP_011220214.1.
- H+ + Palmitoyl-ACP (n-C16:0ACP) + Phosphate => Acyl carrier protein + Hexadecanoyl-phosphate (n-C16:0) in the cytosol. Acyl-(acyl carrier protein):phosphate acyltransferase (C16:0), encoded by WP_011217933.1 and WP_011217937.1.
- Glycerol 3-phosphate + Hexadecanoyl-phosphate (n-C16:0) => 1-hexadecanoyl-sn-glycerol 3-phosphate + H+ + Phosphate in the cytosol. Acyl-phosphate:glycerol-3-phosphate acyltransferase (C16:0), encoded by WP_011217222.1.
- 1-hexadecanoyl-sn-glycerol 3-phosphate + Palmitoyl-ACP (n-C16:0ACP) => Acyl carrier protein + 1,2-dihexadecanoyl-sn-glycerol 3-phosphate in the cytosol. 1-hexadecanoyl-sn-glycerol 3-phosphate O-acyltransferase (n-C16:0) (EC 2.3.1.51), encoded by WP_011217255.1 or WP_011220217.1.
- CTP + H+ + 1,2-dihexadecanoyl-sn-glycerol 3-phosphate => CDP-1,2-dihexadecanoylglycerol + Diphosphate in the cytosol. CDP-diacylglycerol synthetase (n-C16:0) (EC 2.7.7.41), encoded by WP_011219564.1.
- CDP-1,2-dihexadecanoylglycerol + Glycerol 3-phosphate => CMP + H+ + Phosphatidylglycerophosphate (dihexadecanoyl, n-C16:0) in the cytosol. Phosphatidylglycerol synthase (n-C16:0) (EC 2.7.8.5), encoded by WP_011218913.1.
- H2O + Phosphatidylglycerophosphate (dihexadecanoyl, n-C16:0) => Phosphatidylglycerol (dihexadecanoyl, n-C16:0) + Phosphate in the cytosol. Phosphatidylglycerol phosphate phosphatase (n-C16:0) (EC 3.1.3.27), encoded by WP_011217555.1 or WP_011218610.1.
- CDP-1,2-dihexadecanoylglycerol + L-Serine => CMP + H+ + Phosphatidylserine (dihexadecanoyl, n-C16:0) in the cytosol. Phosphatidylserine syntase (n-C16:0) (EC 2.7.8.8), encoded by WP_011219969.1.
- H+ + Phosphatidylserine (dihexadecanoyl, n-C16:0) => CO2 + Phosphatidylethanolamine (dihexadecanoyl, n-C16:0) in the cytosol. Phosphatidylserine decarboxylase (n-C16:0) (EC 4.1.1.65), encoded by WP_011219903.1.
- H2O + 1,2-dihexadecanoyl-sn-glycerol 3-phosphate => 1,2-Diacyl-sn-glycerol (dihexadecanoyl, n-C16:0) + Phosphate in the cytosol. Phosphatidate phosphatase (n-C16:0) (EC 3.1.3.4), encoded by WP_011218610.1.
- 1,2-Diacyl-sn-glycerol (dihexadecanoyl, n-C16:0) + ATP => ADP + H+ + 1,2-dihexadecanoyl-sn-glycerol 3-phosphate in the cytosol. Diacylglycerol kinase (n-C16:0) (EC 2.7.1.107), encoded by WP_041394890.1.
- H2O + Hexadecanoyl-phosphate (n-C16:0) => 2 H+ + Hexadecanoate (n-C16:0) + Phosphate in the cytosol. Acylphosphatase (C16:0), encoded by WP_011218879.1.
- 2-Acyl-sn-glycero-3-phosphoethanolamine (n-C16:0) + ATP + Hexadecanoate (n-C16:0) => AMP + Phosphatidylethanolamine (dihexadecanoyl, n-C16:0) + Diphosphate in the cytosol. 2-acyl-glycerophospho-ethanolamine acyltransferase (n-C16:0) (EC 2.3.1.40), encoded by WP_011219278.1 or WP_011220214.1.
- 2-Acyl-sn-glycero-3-phosphoglycerol (n-C16:0) + ATP + Hexadecanoate (n-C16:0) => AMP + Phosphatidylglycerol (dihexadecanoyl, n-C16:0) + Diphosphate in the cytosol. 2-acyl-glycerophospho-glycerol acyltransferase (n-C16:0), encoded by WP_011219278.1 or WP_011220214.1.
- H+ + Cis-hexadec-9-enoyl-[acyl-carrier protein] (n-C16:1) + Phosphate => Acyl carrier protein + Hexadecanoyl-phosphate (n-C16:1) in the cytosol. Acyl-(acyl carrier protein):phosphate acyltransferase (C16:1), encoded by WP_011217933.1 and WP_011217937.1.
- Glycerol 3-phosphate + Hexadecanoyl-phosphate (n-C16:1) => 1-hexadec-9-enoyl-sn-glycerol 3-phosphate + H+ + Phosphate in the cytosol. Acyl-phosphate:glycerol-3-phosphate acyltransferase (C16:1), encoded by WP_011217222.1.
- 1-hexadec-9-enoyl-sn-glycerol 3-phosphate + Cis-hexadec-9-enoyl-[acyl-carrier protein] (n-C16:1) => Acyl carrier protein + 1,2-dihexadec-9-enoyl-sn-glycerol 3-phosphate in the cytosol. 1-hexadec-7-enoyl-sn-glycerol 3-phosphate O-acyltransferase (n-C16:1) (EC 2.3.1.51), encoded by WP_011217255.1.
- CTP + H+ + 1,2-dihexadec-9-enoyl-sn-glycerol 3-phosphate => CDP-1,2-dihexadec-9-enoylglycerol + Diphosphate in the cytosol. CDP-diacylglycerol synthetase (n-C16:1) (EC 2.7.7.41), encoded by WP_011219564.1.
- CDP-1,2-dihexadec-9-enoylglycerol + Glycerol 3-phosphate => CMP + H+ + Phosphatidylglycerophosphate (dihexadec-9-enoyl, n-C16:1) in the cytosol. Phosphatidylglycerol synthase (n-C16:1) (EC 2.7.8.5), encoded by WP_011218913.1.
- H2O + Phosphatidylglycerophosphate (dihexadec-9-enoyl, n-C16:1) => Phosphatidylglycerol (dihexadec-9-enoyl, n-C16:1) + Phosphate in the cytosol. Phosphatidylglycerol phosphate phosphatase (n-C16:1) (EC 3.1.3.27), encoded by WP_011217555.1 or WP_011218610.1.
- CDP-1,2-dihexadec-9-enoylglycerol + L-Serine => CMP + H+ + Phosphatidylserine (dihexadec-9-enoyl, n-C16:1) in the cytosol. Phosphatidylserine syntase (n-C16:1) (EC 2.7.8.8), encoded by WP_011219969.1.
- H+ + Phosphatidylserine (dihexadec-9-enoyl, n-C16:1) => CO2 + Phosphatidylethanolamine (dihexadec-9enoyl, n-C16:1) in the cytosol. Phosphatidylserine decarboxylase (n-C16:1) (EC 4.1.1.65), encoded by WP_011219903.1.
- H2O + 1,2-dihexadec-9-enoyl-sn-glycerol 3-phosphate => 1,2-Diacyl-sn-glycerol (dihexadec-9-enoyl, n-C16:1) + Phosphate in the cytosol. Phosphatidate phosphatase (n-C16:1), encoded by WP_011218610.1.
- 1,2-Diacyl-sn-glycerol (dihexadec-9-enoyl, n-C16:1) + ATP => ADP + H+ + 1,2-dihexadec-9-enoyl-sn-glycerol 3-phosphate in the cytosol. Diacylglycerol kinase (n-C16:1), encoded by WP_041394890.1.
- H2O + Hexadecanoyl-phosphate (n-C16:1) => 2 H+ + Hexadecenoate (n-C16:1) + Phosphate in the cytosol. Acylphosphatase (C16:1), encoded by WP_011218879.1.
- 2-Acyl-sn-glycero-3-phosphoethanolamine (n-C16:1) + ATP + Hexadecenoate (n-C16:1) => AMP + Phosphatidylethanolamine (dihexadec-9enoyl, n-C16:1) + Diphosphate in the cytosol. 2-acyl-glycerophospho-ethanolamine acyltransferase (n-C16:1), encoded by WP_011219278.1 or WP_011220214.1.
- 2-Acyl-sn-glycero-3-phosphoglycerol (n-C16:1) + ATP + Hexadecenoate (n-C16:1) => AMP + Phosphatidylglycerol (dihexadec-9-enoyl, n-C16:1) + Diphosphate in the cytosol. 2-acyl-glycerophospho-glycerol acyltransferase (n-C16:1), encoded by WP_011219278.1 or WP_011220214.1.
- H+ + Octadecanoyl-ACP (n-C18:0ACP) + Phosphate => Acyl carrier protein + Octadecanoyl-phosphate (n-C18:0) in the cytosol. Acyl-(acyl carrier protein):phosphate acyltransferase (C18:0), encoded by WP_011217933.1 and WP_011217937.1.
- Glycerol 3-phosphate + Octadecanoyl-phosphate (n-C18:0) => 1-octadecanoyl-sn-glycerol 3-phosphate + H+ + Phosphate in the cytosol. Acyl-phosphate:glycerol-3-phosphate acyltransferase (C18:0), encoded by WP_011217222.1.
- 1-octadecanoyl-sn-glycerol 3-phosphate + Octadecanoyl-ACP (n-C18:0ACP) => Acyl carrier protein + 1,2-dioctadecanoyl-sn-glycerol 3-phosphate in the cytosol. 1-octadecanoyl-sn-glycerol 3-phosphate O-acyltransferase (n-C18:0) (EC 2.3.1.51), encoded by WP_011217255.1.
- CTP + H+ + 1,2-dioctadecanoyl-sn-glycerol 3-phosphate => CDP-1,2-dioctadecanoylglycerol + Diphosphate in the cytosol. CDP-diacylglycerol synthetase (n-C18:0) (EC 2.7.7.41), encoded by WP_011219564.1.
- CDP-1,2-dioctadecanoylglycerol + Glycerol 3-phosphate => CMP + H+ + Phosphatidylglycerophosphate (dioctadecanoyl, n-C18:0) in the cytosol. Phosphatidylglycerol synthase (n-C18:0) (EC 2.7.8.5), encoded by WP_011218913.1.
- H2O + Phosphatidylglycerophosphate (dioctadecanoyl, n-C18:0) => Phosphatidylglycerol (dioctadecanoyl, n-C18:0) + Phosphate in the cytosol. Phosphatidylglycerol phosphate phosphatase (n-C18:0) (EC 3.1.3.27), encoded by WP_011217555.1 or WP_011218610.1.
- CDP-1,2-dioctadecanoylglycerol + L-Serine => CMP + H+ + Phosphatidylserine (dioctadecanoyl, n-C18:0) in the cytosol. Phosphatidylserine syntase (n-C18:0) (EC 2.7.8.8), encoded by WP_011219969.1.
- H+ + Phosphatidylserine (dioctadecanoyl, n-C18:0) => CO2 + Phosphatidylethanolamine (dioctadecanoyl, n-C18:0) in the cytosol. Phosphatidylserine decarboxylase (n-C18:0) (EC 4.1.1.65), encoded by WP_011219903.1.
- H2O + 1,2-dioctadecanoyl-sn-glycerol 3-phosphate => 1,2-Diacyl-sn-glycerol (dioctadecanoyl, n-C18:0) + Phosphate in the cytosol. Phosphatidate phosphatase (n-C18:0), encoded by WP_011218610.1.
- 1,2-Diacyl-sn-glycerol (dioctadecanoyl, n-C18:0) + ATP => ADP + H+ + 1,2-dioctadecanoyl-sn-glycerol 3-phosphate in the cytosol. Diacylglycerol kinase (n-C18:0), encoded by WP_041394890.1.
- H2O + Octadecanoyl-phosphate (n-C18:0) => 2 H+ + Octadecanoate (n-C18:0) + Phosphate in the cytosol. Acylphosphatase (C18:0), encoded by WP_011218879.1.
- 2-Acyl-sn-glycero-3-phosphoethanolamine (n-C18:0) + ATP + Octadecanoate (n-C18:0) => AMP + Phosphatidylethanolamine (dioctadecanoyl, n-C18:0) + Diphosphate in the cytosol. 2-acyl-glycerophospho-ethanolamine acyltransferase (n-C18:0) (EC 2.3.1.40), encoded by WP_011219278.1 or WP_011220214.1.
- 2-Acyl-sn-glycero-3-phosphoglycerol (n-C18:0) + ATP + Octadecanoate (n-C18:0) => AMP + Phosphatidylglycerol (dioctadecanoyl, n-C18:0) + Diphosphate in the cytosol. 2-acyl-glycerophospho-glycerol acyltransferase (n-C18:0), encoded by WP_011219278.1 or WP_011220214.1.
- H+ + Cis-octadec-11-enoyl-[acyl-carrier protein] (n-C18:1) + Phosphate => Acyl carrier protein + Octadecanoyl-phosphate (n-C18:1) in the cytosol. Acyl-(acyl carrier protein):phosphate acyltransferase (C18:1), encoded by WP_011217933.1 and WP_011217937.1.
- Glycerol 3-phosphate + Octadecanoyl-phosphate (n-C18:1) => 1-octadec-11-enoyl-sn-glycerol 3-phosphate + H+ + Phosphate in the cytosol. Acyl-phosphate:glycerol-3-phosphate acyltransferase (C18:1), encoded by WP_011217222.1.
- 1-octadec-11-enoyl-sn-glycerol 3-phosphate + Cis-octadec-11-enoyl-[acyl-carrier protein] (n-C18:1) => Acyl carrier protein + 1,2-dioctadec-11-enoyl-sn-glycerol 3-phosphate in the cytosol. 1-octadec-7-enoyl-sn-glycerol 3-phosphate O-acyltransferase (n-C18:1) (EC 2.3.1.51), encoded by WP_011217255.1.
- CTP + H+ + 1,2-dioctadec-11-enoyl-sn-glycerol 3-phosphate => CDP-1,2-dioctadec-11-enoylglycerol + Diphosphate in the cytosol. CDP-diacylglycerol synthetase (n-C18:1) (EC 2.7.7.41), encoded by WP_011219564.1.
- CDP-1,2-dioctadec-11-enoylglycerol + Glycerol 3-phosphate => CMP + H+ + Phosphatidylglycerophosphate (dioctadec-11-enoyl, n-C18:1) in the cytosol. Phosphatidylglycerol synthase (n-C18:1) (EC 2.7.8.5), encoded by WP_011218913.1.
- H2O + Phosphatidylglycerophosphate (dioctadec-11-enoyl, n-C18:1) => Phosphatidylglycerol (dioctadec-11-enoyl, n-C18:1) + Phosphate in the cytosol. Phosphatidylglycerol phosphate phosphatase (n-C18:1) (EC 3.1.3.27), encoded by WP_011217555.1 or WP_011218610.1.
- CDP-1,2-dioctadec-11-enoylglycerol + L-Serine => CMP + H+ + Phosphatidylserine (dioctadec-11-enoyl, n-C18:1) in the cytosol. Phosphatidylserine syntase (n-C18:1) (EC 2.7.8.8), encoded by WP_011219969.1.
- H+ + Phosphatidylserine (dioctadec-11-enoyl, n-C18:1) => CO2 + Phosphatidylethanolamine (dioctadec-11-enoyl, n-C18:1) in the cytosol. Phosphatidylserine decarboxylase (n-C18:1) (EC 4.1.1.65), encoded by WP_011219903.1.
- H2O + 1,2-dioctadec-11-enoyl-sn-glycerol 3-phosphate => 1,2-Diacyl-sn-glycerol (dioctadec-11-enoyl, n-C18:1) + Phosphate in the cytosol. Phosphatidate phosphatase (n-C18:1), encoded by WP_011218610.1.
- 1,2-Diacyl-sn-glycerol (dioctadec-11-enoyl, n-C18:1) + ATP => ADP + H+ + 1,2-dioctadec-11-enoyl-sn-glycerol 3-phosphate in the cytosol. Diacylglycerol kinase (n-C18:1), encoded by WP_041394890.1.
- H2O + Octadecanoyl-phosphate (n-C18:1) => 2 H+ + Octadecenoate (n-C18:1) + Phosphate in the cytosol. Acylphosphatase (C18:1), encoded by WP_011218879.1.
- 2-Acyl-sn-glycero-3-phosphoethanolamine (n-C18:1) + ATP + Octadecenoate (n-C18:1) => AMP + Phosphatidylethanolamine (dioctadec-11-enoyl, n-C18:1) + Diphosphate in the cytosol. 2-acyl-glycerophospho-ethanolamine acyltransferase (n-C18:1), encoded by WP_011219278.1 or WP_011220214.1.
- 2-Acyl-sn-glycero-3-phosphoglycerol (n-C18:1) + ATP + Octadecenoate (n-C18:1) => AMP + Phosphatidylglycerol (dioctadec-11-enoyl, n-C18:1) + Diphosphate in the cytosol. 2-acyl-glycerophospho-glycerol acyltransferase (n-C18:1), encoded by WP_011219278.1 or WP_011220214.1.
- Sn-Glycero-3-phosphocholine + H2O => Choline + Glycerol 3-phosphate + H+ in the cytosol. Glycerophosphodiester phosphodiesterase (Glycerophosphocholine) (EC 3.1.4.46), encoded by WP_011217844.1.
- Dodecanoyl-ACP (n-C12:0ACP) + Glycerol 3-phosphate => 1-dodecanoyl-sn-glycerol 3-phosphate + Acyl carrier protein in the cytosol. Glycerol-3-phosphate acyltransferase (C12:0) (EC 2.3.1.15), encoded by WP_011216981.1 or (WP_011216981.1 and WP_011217937.1).
- Glycerol 3-phosphate + Myristoyl-ACP (n-C14:0ACP) => 1-tetradecanoyl-sn-glycerol 3-phosphate + Acyl carrier protein in the cytosol. Glycerol-3-phosphate acyltransferase (C14:0) (EC 2.3.1.15), encoded by WP_011216981.1 or (WP_011216981.1 and WP_011217937.1).
- Glycerol 3-phosphate + Cis-tetradec-7-enoyl-[acyl-carrier protein] (n-C14:1) => 1-tetradec-7-enoyl-sn-glycerol 3-phosphate + Acyl carrier protein in the cytosol. Glycerol-3-phosphate acyltransferase (C14:1) (EC 2.3.1.15), encoded by WP_011216981.1 or (WP_011216981.1 and WP_011217937.1).
- Glycerol 3-phosphate + Palmitoyl-ACP (n-C16:0ACP) => 1-hexadecanoyl-sn-glycerol 3-phosphate + Acyl carrier protein in the cytosol. Glycerol-3-phosphate acyltransferase (C16:0) (EC 2.3.1.15), encoded by WP_011216981.1 or (WP_011216981.1 and WP_011217937.1).
- Glycerol 3-phosphate + Cis-hexadec-9-enoyl-[acyl-carrier protein] (n-C16:1) => 1-hexadec-9-enoyl-sn-glycerol 3-phosphate + Acyl carrier protein in the cytosol. Glycerol-3-phosphate acyltransferase (C16:1) (EC 2.3.1.15), encoded by WP_011216981.1 or (WP_011216981.1 and WP_011217937.1).
- Glycerol 3-phosphate + Octadecanoyl-ACP (n-C18:0ACP) => 1-octadecanoyl-sn-glycerol 3-phosphate + Acyl carrier protein in the cytosol. Glycerol-3-phosphate acyltransferase (C18:0) (EC 2.3.1.15), encoded by WP_011216981.1 or (WP_011216981.1 and WP_011217937.1).
- Glycerol 3-phosphate + Cis-octadec-11-enoyl-[acyl-carrier protein] (n-C18:1) => 1-octadec-11-enoyl-sn-glycerol 3-phosphate + Acyl carrier protein in the cytosol. Glycerol-3-phosphate acyltransferase (C18:1) (EC 2.3.1.15), encoded by WP_011216981.1 or (WP_011216981.1 and WP_011217937.1).
- Glycerol 3-phosphate + NAD+ <=> Dihydroxyacetone phosphate + H+ + NADH in the cytosol. Glycerol-3-phosphate dehydrogenase (NAD) (EC 1.1.1.94), encoded by WP_011220610.1.
- Dihydroxyacetone phosphate + H+ + NADPH => Glycerol 3-phosphate + NADP+ in the cytosol. Glycerol-3-phosphate dehydrogenase (NADP) (EC 1.1.1.94), encoded by WP_011217042.1.
- Sn-Glycero-3-phosphocholine + H2O => Choline + Glycerol 3-phosphate + H+ in the periplasm. Glycerophosphodiester phosphodiesterase (Glycerophosphocholine) (EC 3.1.4.46), encoded by WP_011217844.1.
- Glycerophosphoserine + H2O => Glycerol 3-phosphate + H+ + L-Serine in the cytosol. Glycerophosphodiester phosphodiesterase (Glycerophosphoserine) (EC 3.1.4.46), encoded by WP_011217844.1.
- Glycerophosphoserine + H2O => Glycerol 3-phosphate + H+ + L-Serine in the periplasm. Glycerophosphodiester phosphodiesterase (Glycerophosphoserine) (EC 3.1.4.46), encoded by WP_011217844.1.
- Sn-Glycero-3-phospho-1-inositol + H2O => Glycerol 3-phosphate + H+ + Myo-Inositol in the cytosol. Glycerophosphodiester phosphodiesterase (Glycerophosphoinositol) (EC 3.1.4.44), encoded by WP_011217844.1.
- Sn-Glycero-3-phospho-1-inositol + H2O => Glycerol 3-phosphate + H+ + Myo-Inositol in the periplasm. Glycerophosphodiester phosphodiesterase (Glycerophosphoinositol) (EC 3.1.4.44), encoded by WP_011217844.1.
- 2-dodecanoyl-sn-glycerol 3-phosphate + H2O => Dodecanoate (n-C12:0) + Glycerol 3-phosphate + 2 H+ in the cytosol. Lysophospholipase L2 (2-acylglycerophosphotidate, n-C12:0) (EC 3.1.1.5), encoded by WP_011216954.1.
- 2-tetradecanoyl-sn-glycerol 3-phosphate + H2O => Glycerol 3-phosphate + 2 H+ + Tetradecanoate (n-C14:0) in the cytosol. Lysophospholipase L2 (2-acylglycerophosphotidate, n-C14:0) (EC 3.1.1.5), encoded by WP_011216954.1.
- 2-tetradec-7-enoyl-sn-glycerol 3-phosphate + H2O => Glycerol 3-phosphate + 2 H+ + Tetradecenoate (n-C14:1) in the cytosol. Lysophospholipase L2 (2-acylglycerophosphotidate, n-C14:1) (EC 3.1.1.5), encoded by WP_011216954.1.
- 2-hexadecanoyl-sn-glycerol 3-phosphate + H2O => Glycerol 3-phosphate + 2 H+ + Hexadecanoate (n-C16:0) in the cytosol. Lysophospholipase L2 (2-acylglycerophosphotidate, n-C16:0) (EC 3.1.1.5), encoded by WP_011216954.1.
- 2-hexadec-9-enoyl-sn-glycerol 3-phosphate + H2O => Glycerol 3-phosphate + 2 H+ + Hexadecenoate (n-C16:1) in the cytosol. Lysophospholipase L2 (2-acylglycerophosphotidate, n-C16:1), encoded by WP_011216954.1.

Subsystem: Glycerophospholipid metabolism